Organism: Prevotella disiens FB035-09AN
Category: Metabolic
Propagated by homology from PW002071

Description
The salvage of adenine begins with adenine being transporter into the cytosol through a adeP hydrogen symporter. Once in the cytosol adenine is degraded by reacting with a ribose-1-phosphate through an adenosine phosphorylase resulting in the release of a phosphate and adenosine. Adenosine is then deaminated by reacting with water, a hydrogen ion and an adenosine deaminase resulting in the release of an ammonium and a inosine . Inosine can then be phosphorylated through an ATP driven inosine kinase resulting in the release of an ADP, a hydrogen ion and a IMP

Proteins
uridine phosphorylase; L-aspartate oxidase; DNA-directed RNA polymerase subunit omega

Genes in the diagram
HMPREF9296_2483, HMPREF9296_2085, nadB, HMPREF9296_1618

Compounds and other labels in the diagram
Adenine; Adenosine; Adenosine diphosphate; Adenosine triphosphate; Ammonium; Aspartate; Hydrogen Ion; Inosine; Inosinic acid; Phosphate; Ribose 1-phosphate; Water

Pathway: Adenine and Adenosine Salvage II (PW686802)